A KEGG organism pathway
Organism: Agromyces aureus (Prokaryotes > Bacteria > Actinomycetota > Agromyces)
Genes are placed on KEGG's reference pathway by orthology. The organism may not use every step.

## Genes
* ATC03_08335: ribonuclease III [K03685; EC 3.1.26.3]
* ATC03_08995: oligoribonuclease [K13288; EC 3.1.-.-]
* ATC03_18945: serine/threonine protein kinase [K07178; EC 2.7.11.1]

The pathway described above: Ribosome biogenesis in eukaryotes - Agromyces aureus
KEGG pathway agy03008
Class: Genetic Information Processing > Translation

Ribosomes are the cellular factories responsible for making proteins. In eukaryotes, ribosome biogenesis involves the production and correct assembly of four rRNAs and about 80 ribosomal proteins. It requires hundreds of factors not present in the mature particle. In the absence of these proteins, ribosome biogenesis is stalled and cell growth is terminated even under optimal growth conditions. The primary pre-rRNA transcript is assembled into the 90S pre-ribosome, which contains both 40S and 60S assembly factors. Within this complex, the pre-rRNA is cleaved. pre-60S ribosomes are subjected to several sequential processing steps in the nucleoplasm involving numerous assembly intermediates before it is exported to the cytoplasm and matured into the 60S ribosomal subunit. The pre-40S ribosome is matured to the small ribosomal subunit in the cytoplasm by cleavage.
